L-histidine biosynthesis in Nitrosopumilus adriaticus

Class: Amino-acid biosynthesis. Proteins placed by automatic annotation (unreviewed entries).

Sub-pathway: L-histidine from 5-phospho-alpha-D-ribose 1-diphosphate
Step 1 of 9: ATP phosphoribosyltransferase (EC 2.4.2.17). Genes: hisG (NADRNF5_0332, A0A0D5C0D4)
  1-(5-phospho-beta-D-ribosyl)-ATP + diphosphate = 5-phospho-alpha-D-ribose 1-diphosphate + ATP [RHEA:18473]
Step 3 of 9: phosphoribosyl-AMP cyclohydrolase (EC 3.5.4.19). Genes: hisI (NADRNF5_0340, A0A0D5BZZ4)
  1-(5-phospho-beta-D-ribosyl)-5'-AMP + H2O = 1-(5-phospho-beta-D-ribosyl)-5-[(5-phospho-beta-D-ribosylamino)methylideneamino]imidazole-4-carboxamide [RHEA:20049]
Step 4 of 9: 1-(5-phosphoribosyl)-5-[(5-phosphoribosylamino)methylideneamino]imidazole-4-carboxamide isomerase (EC 5.3.1.16). Genes: hisA (NADRNF5_0338, A0A0D5BZQ3)
  1-(5-phospho-beta-D-ribosyl)-5-[(5-phospho-beta-D-ribosylamino)methylideneamino]imidazole-4-carboxamide = 5-[(5-phospho-1-deoxy-D-ribulos-1-ylimino)methylamino]-1-(5-phospho-beta-D-ribosyl)imidazole-4-carboxamide [RHEA:15469]
Step 5 of 9: imidazole glycerol-phosphate synthase (EC 4.3.2.10). Genes: hisF (NADRNF5_0339, A0A0D5C129)
  5-[(5-phospho-1-deoxy-D-ribulos-1-ylimino)methylamino]-1-(5-phospho-beta-D-ribosyl)imidazole-4-carboxamide + L-glutamine = D-erythro-1-(imidazol-4-yl)glycerol 3-phosphate + 5-amino-1-(5-phospho-beta-D-ribosyl)imidazole-4-carboxamide + L-glutamate + H(+) [RHEA:24793]
Step 5 of 9: imidazole glycerol-phosphate synthase (EC 4.3.2.10); glutaminase (EC 3.5.1.2). Genes: hisH (NADRNF5_0337, A0A0D5C0E0)
  5-[(5-phospho-1-deoxy-D-ribulos-1-ylimino)methylamino]-1-(5-phospho-beta-D-ribosyl)imidazole-4-carboxamide + L-glutamine = D-erythro-1-(imidazol-4-yl)glycerol 3-phosphate + 5-amino-1-(5-phospho-beta-D-ribosyl)imidazole-4-carboxamide + L-glutamate + H(+) [RHEA:24793]
  L-glutamine + H2O = L-glutamate + NH4(+) [RHEA:15889]
Step 6 of 9: imidazoleglycerol-phosphate dehydratase (EC 4.2.1.19). Genes: hisB (NADRNF5_0336, A0A0D5C0U6)
  D-erythro-1-(imidazol-4-yl)glycerol 3-phosphate = 3-(imidazol-4-yl)-2-oxopropyl phosphate + H2O [RHEA:11040]
Step 9 of 9: histidinol dehydrogenase (EC 1.1.1.23). Genes: hisD (NADRNF5_0333, A0A0D5BZP8)
  L-histidinol + 2 NAD(+) + H2O = L-histidine + 2 NADH + 3 H(+) [RHEA:20641]
